MapMan bin: Coenzyme metabolism > chlorophyll metabolism > chlorophyll catabolism > chlorophyll b reductase complex
Species: Glycine max
Database: MapMan bin assignment (MapMan store resource 533)
Identifier: 7.13.2.4
Parent bin: Coenzyme metabolism > chlorophyll metabolism > chlorophyll catabolism
Child terms with annotated genes: Coenzyme metabolism > chlorophyll metabolism > chlorophyll catabolism > chlorophyll b reductase complex > component NYC1 (2); Coenzyme metabolism > chlorophyll metabolism > chlorophyll catabolism > chlorophyll b reductase complex > component NOL (1)

Coenzyme metabolism > chlorophyll metabolism > chlorophyll catabolism > chlorophyll b reductase complex > component NYC1 (2):
- NYC1_1 (protein NON-YELLOW COLORING 1)
- NYC1_2 (protein NON-YELLOW COLORING 1)

Coenzyme metabolism > chlorophyll metabolism > chlorophyll catabolism > chlorophyll b reductase complex > component NOL (1):
LOC100797874
